# Purine metabolism - Aurantimicrobium sp. MWH-Uga1
KEGG pathway auw00230
Organism: Aurantimicrobium sp. MWH-Uga1 (Prokaryotes > Bacteria > Actinomycetota > Aurantimicrobium)
The steps and any description are KEGG's general ones. This genome's genes are matched to them by orthology.
Class: Metabolism > Nucleotide metabolism

De novo purine biosynthesis, PRPP + glutamine => IMP (module M00048, complete in this genome)
1. 5-Phospho-alpha-D-ribose 1-diphosphate + L-Glutamine => 5-Phosphoribosylamine. 5-Phosphoribosylamine + Diphosphate + L-Glutamate <=> L-Glutamine + 5-Phospho-alpha-D-ribose 1-diphosphate + H2O (R01072, EC 2.4.2.14). Catalysed by amidophosphoribosyltransferase: purF (AURUGA1_01519).
2. 5-Phosphoribosylamine => 5'-Phosphoribosylglycinamide. ATP + 5-Phosphoribosylamine + Glycine <=> ADP + Orthophosphate + 5'-Phosphoribosylglycinamide (R04144, EC 6.3.4.13). Catalysed by phosphoribosylamine---glycine ligase: purD (AURUGA1_01477).
3. 5'-Phosphoribosylglycinamide => 5'-Phosphoribosyl-N-formylglycinamide. 10-Formyltetrahydrofolate + 5'-Phosphoribosylglycinamide <=> Tetrahydrofolate + 5'-Phosphoribosyl-N-formylglycinamide (R04325, EC 2.1.2.2). Catalysed by phosphoribosylglycinamide formyltransferase 1: purN (AURUGA1_01435).
4. 5'-Phosphoribosyl-N-formylglycinamide => 2-(Formamido)-N1-(5'-phosphoribosyl)acetamidine. ATP + 5'-Phosphoribosyl-N-formylglycinamide + L-Glutamine + H2O <=> ADP + Orthophosphate + 2-(Formamido)-N1-(5'-phosphoribosyl)acetamidine + L-Glutamate (R04463, EC 6.3.5.3). Catalysed by phosphoribosylformylglycinamidine synthase subunit PurS: AURUGA1_01495; phosphoribosylformylglycinamidine synthase subunit PurQ / glutaminase: purQ (AURUGA1_01496); phosphoribosylformylglycinamidine synthase subunit PurL: purL (AURUGA1_01498).
5. 2-(Formamido)-N1-(5'-phosphoribosyl)acetamidine => Aminoimidazole ribotide. ATP + 2-(Formamido)-N1-(5'-phosphoribosyl)acetamidine <=> ADP + Orthophosphate + Aminoimidazole ribotide (R04208, EC 6.3.3.1). Catalysed by phosphoribosylformylglycinamidine cyclo-ligase: purM (AURUGA1_01518).
6. Aminoimidazole ribotide => 5-Carboxyamino-1-(5-phospho-D-ribosyl)imidazole. ATP + Aminoimidazole ribotide + HCO3- <=> ADP + Orthophosphate + 5-Carboxyamino-1-(5-phospho-D-ribosyl)imidazole (R07404, EC 6.3.4.18). Catalysed by 5-(carboxyamino)imidazole ribonucleotide synthase: purK (AURUGA1_01290).
7. 5-Carboxyamino-1-(5-phospho-D-ribosyl)imidazole <=> 1-(5-Phospho-D-ribosyl)-5-amino-4-imidazolecarboxylate (R07405, EC 5.4.99.18). Catalysed by 5-(carboxyamino)imidazole ribonucleotide mutase: purE (AURUGA1_01289).
8. 1-(5-Phospho-D-ribosyl)-5-amino-4-imidazolecarboxylate <=> 1-(5'-Phosphoribosyl)-5-amino-4-(N-succinocarboxamide)-imidazole. ATP + 1-(5-Phospho-D-ribosyl)-5-amino-4-imidazolecarboxylate + L-Aspartate <=> ADP + Orthophosphate + 1-(5'-Phosphoribosyl)-5-amino-4-(N-succinocarboxamide)-imidazole (R04591, EC 6.3.2.6). Catalysed by phosphoribosylaminoimidazole-succinocarboxamide synthase: purC (AURUGA1_01478).
9. 1-(5'-Phosphoribosyl)-5-amino-4-(N-succinocarboxamide)-imidazole <=> 1-(5'-Phosphoribosyl)-5-amino-4-imidazolecarboxamide. 1-(5'-Phosphoribosyl)-5-amino-4-(N-succinocarboxamide)-imidazole <=> Fumarate + 1-(5'-Phosphoribosyl)-5-amino-4-imidazolecarboxamide (R04559, EC 4.3.2.2). Catalysed by adenylosuccinate lyase: purB (AURUGA1_00055).
10. 1-(5'-Phosphoribosyl)-5-amino-4-imidazolecarboxamide => 1-(5'-Phosphoribosyl)-5-formamido-4-imidazolecarboxamide. 10-Formyltetrahydrofolate + 1-(5'-Phosphoribosyl)-5-amino-4-imidazolecarboxamide <=> Tetrahydrofolate + 1-(5'-Phosphoribosyl)-5-formamido-4-imidazolecarboxamide (R04560, EC 2.1.2.3). Catalysed by phosphoribosylaminoimidazolecarboxamide formyltransferase / IMP cyclohydrolase: purH (AURUGA1_01434).
11. 1-(5'-Phosphoribosyl)-5-formamido-4-imidazolecarboxamide <=> IMP. IMP + H2O <=> 1-(5'-Phosphoribosyl)-5-formamido-4-imidazolecarboxamide (R01127, EC 3.5.4.10). Catalysed by phosphoribosylaminoimidazolecarboxamide formyltransferase / IMP cyclohydrolase: purH.

Guanine ribonucleotide biosynthesis, IMP => GDP,GTP (module M00050, complete in this genome)
1. IMP => Xanthosine 5'-phosphate. IMP + NAD+ + H2O <=> Xanthosine 5'-phosphate + NADH + H+ (R01130, EC 1.1.1.205). Catalysed by IMP dehydrogenase: AURUGA1_00221, guaB (AURUGA1_00222).
2. Xanthosine 5'-phosphate => GMP. ATP + Xanthosine 5'-phosphate + Ammonia <=> AMP + Diphosphate + GMP (R01230, EC 6.3.5.2). Catalysed by GMP synthase (glutamine-hydrolysing): guaA_1 (AURUGA1_00217), guaA_3 (AURUGA1_01422). Alternatively: ATP + Xanthosine 5'-phosphate + L-Glutamine + H2O <=> AMP + Diphosphate + GMP + L-Glutamate (R01231, EC 6.3.5.2). Catalysed by GMP synthase (glutamine-hydrolysing): guaA_1, guaA_3.
3. GMP <=> GDP. ATP + GMP <=> ADP + GDP (R00332, EC 2.7.4.8). Catalysed by guanylate kinase: gmk (AURUGA1_00854).
4. GDP <=> GTP. ATP + GDP <=> ADP + GTP (R00330, EC 2.7.4.6). Catalysed by nucleoside-diphosphate kinase: ndkA (AURUGA1_00731).

Adenine ribonucleotide biosynthesis, IMP => ADP,ATP (module M00049, complete in this genome)
1. IMP => N6-(1,2-Dicarboxyethyl)-AMP. GTP + IMP + L-Aspartate <=> GDP + Orthophosphate + N6-(1,2-Dicarboxyethyl)-AMP (R01135, EC 6.3.4.4). Catalysed by adenylosuccinate synthase: purA (AURUGA1_01506).
2. N6-(1,2-Dicarboxyethyl)-AMP => AMP. N6-(1,2-Dicarboxyethyl)-AMP <=> Fumarate + AMP (R01083, EC 4.3.2.2). Catalysed by adenylosuccinate lyase: purB.
3. AMP <=> ADP. ATP + AMP <=> 2 ADP (R00127, EC 2.7.4.3). Catalysed by adenylate kinase: adk (AURUGA1_00186).
4. ADP <=> ATP. ATP + NDP <=> ADP + Nucleoside triphosphate (R00331, EC 2.7.4.6). Catalysed by nucleoside-diphosphate kinase: ndkA.

Deoxyribonucleotide biosynthesis, ADP/GDP/CDP/UDP => dATP/dGTP/dCTP/dUTP (module M00053, complete in this genome)
1. ADP => dADP. dADP + Thioredoxin disulfide + H2O <=> Thioredoxin + ADP (R02017, EC 1.17.4.1). Catalysed by ribonucleoside-diphosphate reductase alpha chain: nrdA (AURUGA1_00326); ribonucleoside-diphosphate reductase beta chain: nrdB (AURUGA1_00327).
2. dADP <=> dATP. ATP + dADP <=> ADP + dATP (R01137, EC 2.7.4.6). Catalysed by nucleoside-diphosphate kinase: ndkA.
3. New starting compound: GDP => dGDP. dGDP + Thioredoxin disulfide + H2O <=> GDP + Thioredoxin (R02019, EC 1.17.4.1). Catalysed by ribonucleoside-diphosphate reductase alpha chain: nrdA; ribonucleoside-diphosphate reductase beta chain: nrdB.
4. dGDP <=> dGTP. ATP + dGDP <=> ADP + dGTP (R01857, EC 2.7.4.6). Catalysed by nucleoside-diphosphate kinase: ndkA.
5. New starting compound: CDP => dCDP. dCDP + Thioredoxin disulfide + H2O <=> Thioredoxin + CDP (R02024, EC 1.17.4.1). Catalysed by ribonucleoside-diphosphate reductase alpha chain: nrdA; ribonucleoside-diphosphate reductase beta chain: nrdB.
6. dCDP => dCTP. ATP + dCDP <=> ADP + dCTP (R02326, EC 2.7.4.6). Catalysed by nucleoside-diphosphate kinase: ndkA.
7. New starting compound: UDP => dUDP. dUDP + Thioredoxin disulfide + H2O <=> Thioredoxin + UDP (R02018, EC 1.17.4.1). Catalysed by ribonucleoside-diphosphate reductase alpha chain: nrdA; ribonucleoside-diphosphate reductase beta chain: nrdB.
8. dUDP => dUTP. ATP + dUDP <=> ADP + dUTP (R02331, EC 2.7.4.6). Catalysed by nucleoside-diphosphate kinase: ndkA.

Further reactions
- Adenosine => Inosine. Adenosine + H2O <=> Inosine + Ammonia (R01560, EC 3.5.4.4). Catalysed by adenosine deaminase: AURUGA1_01303.
- Inosine <=> Hypoxanthine. Inosine + Orthophosphate <=> Hypoxanthine + alpha-D-Ribose 1-phosphate (R01863, EC 2.4.2.1). Catalysed by purine-nucleoside phosphorylase: punA_1 (AURUGA1_01302), punA_2 (AURUGA1_01367).
- Guanosine <=> Guanine. Guanosine + Orthophosphate <=> Guanine + alpha-D-Ribose 1-phosphate (R02147, EC 2.4.2.1). Catalysed by purine-nucleoside phosphorylase: punA_1, punA_2.
- D-Ribose 5-phosphate => 5-Phospho-alpha-D-ribose 1-diphosphate. ATP + D-Ribose 5-phosphate <=> AMP + 5-Phospho-alpha-D-ribose 1-diphosphate (R01049, EC 2.7.6.1). Catalysed by ribose-phosphate pyrophosphokinase: prs (AURUGA1_00346).
- 1-(5'-Phosphoribosyl)-5-amino-4-imidazolecarboxamide <=> 5-Amino-4-imidazolecarboxyamide. 1-(5'-Phosphoribosyl)-5-amino-4-imidazolecarboxamide + Diphosphate <=> 5-Amino-4-imidazolecarboxyamide + 5-Phospho-alpha-D-ribose 1-diphosphate (R04378, EC 2.4.2.7). Catalysed by adenine phosphoribosyltransferase: apt (AURUGA1_00546).
- Hypoxanthine => IMP. IMP + Diphosphate <=> Hypoxanthine + 5-Phospho-alpha-D-ribose 1-diphosphate (R01132, EC 2.4.2.8). Catalysed by hypoxanthine phosphoribosyltransferase: hpt (AURUGA1_00117).
- Adenine <=> Deoxyadenosine. Deoxyadenosine + Orthophosphate <=> Adenine + 2-Deoxy-D-ribose 1-phosphate (R02557, EC 2.4.2.1). Catalysed by purine-nucleoside phosphorylase: punA_1, punA_2.
- dAMP <=> dADP. ATP + dAMP <=> ADP + dADP (R01547, EC 2.7.4.3). Catalysed by adenylate kinase: adk.
- Deoxyadenosine => Deoxyinosine. Deoxyadenosine + H2O <=> Deoxyinosine + Ammonia (R02556, EC 3.5.4.4). Catalysed by adenosine deaminase: AURUGA1_01303.
- Deoxyinosine <=> Hypoxanthine. Deoxyinosine + Orthophosphate <=> Hypoxanthine + 2-Deoxy-D-ribose 1-phosphate (R02748, EC 2.4.2.1). Catalysed by purine-nucleoside phosphorylase: punA_1, punA_2.
- AMP <=> Adenine. AMP + Diphosphate <=> Adenine + 5-Phospho-alpha-D-ribose 1-diphosphate (R00190, EC 2.4.2.7). Catalysed by adenine phosphoribosyltransferase: apt.
- Adenosine <=> Adenine. Adenosine + Orthophosphate <=> Adenine + alpha-D-Ribose 1-phosphate (R01561, EC 2.4.2.1). Catalysed by purine-nucleoside phosphorylase: punA_1, punA_2.
- Xanthine => Xanthosine 5'-phosphate. Xanthosine 5'-phosphate + Diphosphate <=> Xanthine + 5-Phospho-alpha-D-ribose 1-diphosphate (R02142, EC 2.4.2.8). Catalysed by hypoxanthine phosphoribosyltransferase: hpt.
- Xanthosine <=> Xanthine. Xanthosine + Orthophosphate <=> Xanthine + alpha-D-Ribose 1-phosphate (R02297, EC 2.4.2.1). Catalysed by purine-nucleoside phosphorylase: punA_1, punA_2.
- ADP => P1,P4-Bis(5'-adenosyl)tetraphosphate. ADP + ATP <=> Orthophosphate + P1,P4-Bis(5'-adenosyl)tetraphosphate (R00126, EC 2.7.7.53). Catalysed by ATP adenylyltransferase: AURUGA1_00888.
- Guanine => GMP. GMP + Diphosphate <=> Guanine + 5-Phospho-alpha-D-ribose 1-diphosphate (R01229, EC 2.4.2.8). Catalysed by hypoxanthine phosphoribosyltransferase: hpt.
- dGTP => dGMP. dGTP + H2O <=> dGMP + Diphosphate (R01855, EC 3.6.1.-). Catalysed by XTP/dITP diphosphohydrolase: AURUGA1_00523.
- dGMP <=> dGDP. ATP + dGMP <=> ADP + dGDP (R02090, EC 2.7.4.8). Catalysed by guanylate kinase: gmk.
- N6-Succino-2-amino-2'-deoxyadenylate => dZMP. N6-Succino-2-amino-2'-deoxyadenylate <=> dZMP + Fumarate (R12851, EC 4.3.2.2). Catalysed by adenylosuccinate lyase: purB.
- dZMP => dZDP. dZMP + ATP <=> dZDP + ADP (R12852, EC 2.7.4.8). Catalysed by guanylate kinase: gmk.
- dZDP => dZTP. dZDP + ATP <=> dZTP + ADP (R12853, EC 2.7.4.6). Catalysed by nucleoside-diphosphate kinase: ndkA.
- Deoxyguanosine <=> Guanine. Deoxyguanosine + Orthophosphate <=> Guanine + 2-Deoxy-D-ribose 1-phosphate (R01969, EC 2.4.2.1). Catalysed by purine-nucleoside phosphorylase: punA_1, punA_2.
- dGTP => Deoxyguanosine. dGTP + H2O <=> Deoxyguanosine + Triphosphate (R01856, EC 3.1.5.1). Catalysed by dGTPase: dgt (AURUGA1_00961).
- GTP => Guanosine 3'-diphosphate 5'-triphosphate. ATP + GTP <=> AMP + Guanosine 3'-diphosphate 5'-triphosphate (R00429, EC 2.7.6.5). Catalysed by GTP diphosphokinase / guanosine-3',5'-bis(diphosphate) 3'-diphosphatase: relA (AURUGA1_00878).
- Guanosine 3',5'-bis(diphosphate) <=> GDP. Guanosine 3',5'-bis(diphosphate) + H2O <=> GDP + Diphosphate (R00336, EC 3.1.7.2). Catalysed by GTP diphosphokinase / guanosine-3',5'-bis(diphosphate) 3'-diphosphatase: relA.
- IDP <=> ITP. ATP + IDP <=> ADP + ITP (R00722, EC 2.7.4.6). Catalysed by nucleoside-diphosphate kinase: ndkA.
- ITP => IMP. ITP + H2O <=> IMP + Diphosphate (R00720, EC 3.6.1.66). Catalysed by XTP/dITP diphosphohydrolase: AURUGA1_00523.
- alpha-D-Ribose 1-phosphate <=> D-Ribose 5-phosphate (R01057, EC 5.4.2.2). Catalysed by phosphoglucomutase: pgm (AURUGA1_00075).
- XTP => Xanthosine 5'-phosphate. XTP + H2O <=> Xanthosine 5'-phosphate + Diphosphate (R02720, EC 3.6.1.66). Catalysed by XTP/dITP diphosphohydrolase: AURUGA1_00523.
- dIDP <=> dITP. ATP + dIDP <=> ADP + dITP (R03530, EC 2.7.4.6). Catalysed by nucleoside-diphosphate kinase: ndkA.
- dITP => 2'-Deoxyinosine 5'-phosphate. dITP + H2O <=> 2'-Deoxyinosine 5'-phosphate + Diphosphate (R03531, EC 3.6.1.66). Catalysed by XTP/dITP diphosphohydrolase: AURUGA1_00523.
- Adenylyl sulfate => P1,P4-Bis(5'-adenosyl)tetraphosphate. Adenylyl sulfate + ATP <=> Sulfate + P1,P4-Bis(5'-adenosyl)tetraphosphate (R01618, EC 2.7.7.53). Catalysed by ATP adenylyltransferase: AURUGA1_00888.

Modules complete in this genome
- De novo purine biosynthesis, PRPP + glutamine => IMP (M00048)
- Adenine ribonucleotide biosynthesis, IMP => ADP,ATP (M00049)
- Guanine ribonucleotide biosynthesis, IMP => GDP,GTP (M00050)
- Deoxyribonucleotide biosynthesis, ADP/GDP/CDP/UDP => dATP/dGTP/dCTP/dUTP (M00053)
- PRPP biosynthesis, ribose-5P => PRPP (M00005)
